A KEGG organism pathway
Organism: Sphingomonas melonis (Prokaryotes > Bacteria > Alphaproteobacteria > Sphingomonas)
Projected from a reference pathway through KEGG orthologs, so not all of it need apply to this organism.

## Reaction sequence 1
1. L-Serine => O-Acetyl-L-serine. L-Serine + Acetyl-CoA <=> O-Acetyl-L-serine + CoA (R00586, EC 2.3.1.30). Catalysed by serine O-acetyltransferase: BJP26_16095, BJP26_02800.
2. O-Acetyl-L-serine + Hydrogen sulfide => L-Cysteine. O-Acetyl-L-serine + Hydrogen sulfide <=> L-Cysteine + Acetate (R00897, EC 2.5.1.47). Catalysed by cysteine synthase: BJP26_08685, BJP26_08815, BJP26_12305.

## Reaction sequence 2
1. Sulfate <=> Adenylyl sulfate. ATP + Sulfate <=> Diphosphate + Adenylyl sulfate (R00529, EC 2.7.7.4). Catalysed by bifunctional enzyme CysN/CysC: BJP26_08950; sulfate adenylyltransferase subunit 2: BJP26_08945.
2. Adenylyl sulfate => 3'-Phosphoadenylyl sulfate. ATP + Adenylyl sulfate <=> ADP + 3'-Phosphoadenylyl sulfate (R00509, EC 2.7.1.25). Catalysed by bifunctional enzyme CysN/CysC: BJP26_08950.
3. 3'-Phosphoadenylyl sulfate => Sulfite. Thioredoxin + 3'-Phosphoadenylyl sulfate <=> Thioredoxin disulfide + Sulfite + Adenosine 3',5'-bisphosphate (R02021, EC 1.8.4.8). Catalysed by phosphoadenosine phosphosulfate reductase: BJP26_10640.
4. Sulfite <=> Hydrogen sulfide. Hydrogen sulfide + 3 NADP+ + 3 H2O <=> Sulfite + 3 NADPH + 3 H+ (R00858, EC 1.8.1.2). Catalysed by sulfite reductase (NADPH) flavoprotein alpha-component: BJP26_13180.

## Further reactions
* 3-(Methylthio)propanoyl-CoA => 3-(Methylthio)acryloyl-CoA. 3-(Methylthio)propanoyl-CoA + Acceptor <=> 3-(Methylthio)acryloyl-CoA + Reduced acceptor (R11130, EC 1.3.99.41). Catalysed by 3-(methylsulfanyl)propanoyl-CoA dehydrogenase: BJP26_01370, BJP26_07870.
* 3'-Phosphoadenylyl sulfate => Adenylyl sulfate. 3'-Phosphoadenylyl sulfate + H2O <=> Adenylyl sulfate + Orthophosphate (R00508, EC 3.1.3.7). Catalysed by 3'(2'), 5'-bisphosphate nucleotidase: BJP26_08955.
* O-Succinyl-L-homoserine + Hydrogen sulfide => Succinate + L-Homocysteine. O-Succinyl-L-homoserine + Hydrogen sulfide <=> L-Homocysteine + Succinate (R01288, EC 2.5.1.-). Catalysed by O-succinylhomoserine sulfhydrylase: BJP26_05785.
* Thiosulfate => Sulfite. Thiosulfate + Cyanide ion <=> Sulfite + Thiocyanate (R01931, EC 2.8.1.1). Catalysed by thiosulfate/3-mercaptopyruvate sulfurtransferase: sseA (BJP26_05685).
* L-Homoserine => O-Succinyl-L-homoserine. Succinyl-CoA + L-Homoserine <=> CoA + O-Succinyl-L-homoserine (R01777, EC 2.3.1.46). Catalysed by homoserine O-acetyltransferase/O-succinyltransferase: BJP26_02940.
* Alkanesulfonate => Sulfite. Alkanesulfonate + Reduced FMN + Oxygen <=> Aldehyde + FMN + Sulfite + H2O (R07210, EC 1.14.14.5). Catalysed by FMN reductase: BJP26_02470.
* Dimethyl sulfone => Methanesulfonic acid. Dimethyl sulfone + 2 Reduced FMN + 2 Oxygen <=> Methanesulfonic acid + Formaldehyde + 2 FMN + 2 H2O (R10203, EC 1.14.14.35). Catalysed by dimethylsulfone monooxygenase: BJP26_09640.
* Methanesulfonic acid => Sulfite. Methanesulfonic acid + Reduced FMN + Oxygen <=> FMN + Sulfite + H2O + Formaldehyde (R10206, EC 1.14.14.34, 1.14.14.5). Catalysed by FMN reductase: BJP26_02470.

This pathway is Sulfur metabolism - Sphingomonas melonis.
KEGG pathway smy00920
Class: Metabolism > Energy metabolism

## Modules complete in this genome
* Cysteine biosynthesis, serine => cysteine (M00021)
